Carbon fixation pathways in prokaryotes - Mycolicibacterium mageritense
KEGG pathway mmat00720
Organism: Mycolicibacterium mageritense (Prokaryotes > Bacteria > Actinomycetota > Mycolicibacterium)
Derived from the reference map by orthology, which does not show that the pathway is active here.
Class: Metabolism > Energy metabolism

Phosphate acetyltransferase-acetate kinase pathway, acetyl-CoA => acetate (module M00579, complete in this genome):
(1) Acetyl-CoA <=> Acetyl phosphate. Acetyl-CoA + Orthophosphate <=> CoA + Acetyl phosphate (R00230, EC 2.3.1.8). Catalysed by phosphate acetyltransferase: MMAGJ_16340; phosphate acetyltransferase: pta (MMAGJ_36080).
(2) Acetyl phosphate <=> Acetate. ATP + Acetate <=> ADP + Acetyl phosphate (R00315, EC 2.7.2.1). Catalysed by acetate kinase: ackA (MMAGJ_36090).

Reductive citrate cycle (Arnon-Buchanan cycle) (module M00173, partly present):
(1) Acetyl-CoA => Pyruvate. 2 Reduced ferredoxin + Acetyl-CoA + CO2 + 2 H+ <=> 2 Oxidized ferredoxin + Pyruvate + CoA (R01196, EC 1.2.7.11). Catalysed by 2-oxoglutarate/2-oxoacid ferredoxin oxidoreductase subunit alpha: MMAGJ_76810; 2-oxoglutarate/2-oxoacid ferredoxin oxidoreductase subunit beta: orB (MMAGJ_76800).
(2) Pyruvate => Phosphoenolpyruvate. ATP + Pyruvate + H2O <=> AMP + Phosphoenolpyruvate + Orthophosphate (R00199, EC 2.7.9.2). Catalysed by pyruvate, water dikinase: MMAGJ_67370.
(3) Phosphoenolpyruvate => Oxaloacetate. Orthophosphate + Oxaloacetate <=> H2O + Phosphoenolpyruvate + CO2 (R00345, EC 4.1.1.31). Catalysed by phosphoenolpyruvate carboxylase: ppc (MMAGJ_61080).
- Alternative to steps 2-3: Pyruvate => Oxaloacetate. ATP + Pyruvate + HCO3- <=> ADP + Orthophosphate + Oxaloacetate (R00344, EC 6.4.1.1). Catalysed by pyruvate carboxylase: pyc (MMAGJ_53950).
(4) Oxaloacetate => (S)-Malate. Reaction R00342. No gene is listed for this step.
(5) (S)-Malate <=> Fumarate. (S)-Malate <=> Fumarate + H2O (R01082, EC 4.2.1.2). Catalysed by fumarate hydratase, class I: MMAGJ_59780; fumarate hydratase, class II: fumC (MMAGJ_05760).
(6) Fumarate <=> Succinate. Quinone + Succinate <=> Hydroquinone + Fumarate (R02164, EC 1.3.5.1). Catalysed by succinate dehydrogenase flavoprotein subunit: sdhA_1 (MMAGJ_17950), sdhA_2 (MMAGJ_46030), MMAGJ_46220; succinate dehydrogenase iron-sulfur subunit: MMAGJ_17960, sdhB (MMAGJ_46020); succinate dehydrogenase cytochrome b subunit: sdhC (MMAGJ_46050); succinate dehydrogenase membrane anchor subunit: MMAGJ_46040; succinate dehydrogenase flavoprotein subunit: frdA (MMAGJ_10410); succinate dehydrogenase iron-sulfur subunit: frdB (MMAGJ_10420); succinate dehydrogenase subunit C: MMAGJ_10430; succinate dehydrogenase subunit D: frdD (MMAGJ_10440).
(7) Succinate => Succinyl-CoA. ATP + Succinate + CoA <=> ADP + Orthophosphate + Succinyl-CoA (R00405, EC 6.2.1.5). Catalysed by succinyl-CoA synthetase alpha subunit: sucD (MMAGJ_08910); succinyl-CoA synthetase beta subunit: sucC (MMAGJ_08920).
(8) Succinyl-CoA => 2-Oxoglutarate. 2 Reduced ferredoxin + Succinyl-CoA + CO2 + 2 H+ <=> 2 Oxidized ferredoxin + 2-Oxoglutarate + CoA (R01197, EC 1.2.7.11, 1.2.7.3). Catalysed by 2-oxoglutarate/2-oxoacid ferredoxin oxidoreductase subunit alpha: MMAGJ_76810; 2-oxoglutarate/2-oxoacid ferredoxin oxidoreductase subunit beta: orB.
(9) 2-Oxoglutarate => Isocitrate. Isocitrate + NADP+ <=> 2-Oxoglutarate + CO2 + NADPH + H+ (R00267, EC 1.1.1.42). Catalysed by isocitrate dehydrogenase: MMAGJ_45730, icd (MMAGJ_45740).
(10) Isocitrate => cis-Aconitate. Isocitrate <=> cis-Aconitate + H2O (R01900, EC 4.2.1.3). Catalysed by aconitate hydratase A / 2-methylisocitrate dehydratase: MMAGJ_15350, acnA (MMAGJ_61530).
(11) cis-Aconitate => Citrate. Citrate <=> cis-Aconitate + H2O (R01325, EC 4.2.1.3). Catalysed by aconitate hydratase A / 2-methylisocitrate dehydratase: MMAGJ_15350, acnA.
(12) Citrate => (3S)-Citryl-CoA. Reaction R01322. No gene is listed for this step.
(13) (3S)-Citryl-CoA => Oxaloacetate + Acetyl-CoA. Reaction R00354. No gene is listed for this step.

Further reactions:
- Acetyl-CoA => Malonyl-CoA. ATP + Acetyl-CoA + HCO3- <=> ADP + Orthophosphate + Malonyl-CoA (R00742, EC 6.4.1.2). Catalysed by acetyl-CoA carboxylase biotin carboxyl carrier protein: MMAGJ_48210.
- (S)-Methylmalonyl-CoA => (R)-Methylmalonyl-CoA. (R)-Methylmalonyl-CoA <=> (S)-Methylmalonyl-CoA (R02765, EC 5.1.99.1). Catalysed by methylmalonyl-CoA/ethylmalonyl-CoA epimerase: mce (MMAGJ_01900).
- (R)-Methylmalonyl-CoA <=> Succinyl-CoA (R00833, EC 5.4.99.2). Catalysed by methylmalonyl-CoA mutase: mutA (MMAGJ_61670), MMAGJ_61680; methylmalonyl-CoA mutase, N-terminal domain: MMAGJ_01490; methylmalonyl-CoA mutase, C-terminal domain: MMAGJ_01480.
- Acetoacetyl-CoA => Acetyl-CoA. 2 Acetyl-CoA <=> CoA + Acetoacetyl-CoA (R00238, EC 2.3.1.16, 2.3.1.9). Catalysed by acetyl-CoA C-acetyltransferase: MMAGJ_01890, MMAGJ_06140, MMAGJ_08860, MMAGJ_11800, MMAGJ_16730, MMAGJ_18450, MMAGJ_34290, MMAGJ_34700, MMAGJ_35010, MMAGJ_48040, MMAGJ_51390, MMAGJ_51530, MMAGJ_66390.
- 10-Formyltetrahydrofolate => 5,10-Methenyltetrahydrofolate. 5,10-Methenyltetrahydrofolate + H2O <=> 10-Formyltetrahydrofolate + H+ (R01655, EC 3.5.4.9). Catalysed by methylenetetrahydrofolate dehydrogenase (NADP+) / methenyltetrahydrofolate cyclohydrolase: folD (MMAGJ_45630).
- 5,10-Methenyltetrahydrofolate => 5,10-Methylenetetrahydrofolate. 5,10-Methylenetetrahydrofolate + NADP+ <=> 5,10-Methenyltetrahydrofolate + NADPH (R01220, EC 1.5.1.5). Catalysed by methylenetetrahydrofolate dehydrogenase (NADP+) / methenyltetrahydrofolate cyclohydrolase: folD.
- Acetate => Acetyl-CoA. ATP + Acetate + CoA <=> AMP + Diphosphate + Acetyl-CoA (R00235, EC 6.2.1.1). Catalysed by acetyl-CoA synthetase: MMAGJ_10780, MMAGJ_31980.

Modules complete in this genome:
- Phosphate acetyltransferase-acetate kinase pathway, acetyl-CoA => acetate (M00579)
